A KEGG organism pathway
Organism: Microbacterium paraoxydans (Prokaryotes > Bacteria > Actinomycetota > Microbacterium)
Derived from the reference map by orthology, which does not show that the pathway is active here.

Reaction sequence 1:
1. D-Galactose <=> alpha-D-Galactose (R10619, EC 5.1.3.3). Catalysed by aldose 1-epimerase: IZR02_02180.
2. alpha-D-Galactose => alpha-D-Galactose 1-phosphate. ATP + alpha-D-Galactose <=> ADP + alpha-D-Galactose 1-phosphate (R01092, EC 2.7.1.6). Catalysed by galactokinase: galK (IZR02_14565).
3. alpha-D-Galactose 1-phosphate + UDP-glucose <=> UDP-alpha-D-galactose + D-Glucose 1-phosphate. UDP-glucose + alpha-D-Galactose 1-phosphate <=> D-Glucose 1-phosphate + UDP-alpha-D-galactose (R00955, EC 2.7.7.12). Catalysed by UDPglucose--hexose-1-phosphate uridylyltransferase: galT (IZR02_14560).
4. UDP-alpha-D-galactose <=> UDP-glucose. UDP-glucose <=> UDP-alpha-D-galactose (R00291, EC 5.1.3.2). Catalysed by UDP-glucose 4-epimerase: galE (IZR02_05900), galE (IZR02_14570).

Further reactions:
* UDP-alpha-D-galactose <=> UDP-alpha-D-galactofuranose (R00505, EC 5.4.99.9). Catalysed by UDP-galactopyranose mutase: glf (IZR02_05870).
* D-Tagatose 6-phosphate <=> D-Tagatose 1,6-bisphosphate. D-Tagatose 6-phosphate + ATP <=> D-Tagatose 1,6-bisphosphate + ADP (R03236, EC 2.7.1.11). Catalysed by ATP-dependent phosphofructokinase / diphosphate-dependent phosphofructokinase: IZR02_06730.
* alpha-D-Glucose <=> alpha-D-Glucose 6-phosphate. ATP + alpha-D-Glucose <=> ADP + alpha-D-Glucose 6-phosphate (R01786, EC 2.7.1.2). Catalysed by glucokinase: IZR02_15380; glucokinase: IZR02_00765, IZR02_01455, IZR02_04405, IZR02_07190, IZR02_16285.
* Galactan => D-Galactose. Galactan + H2O <=> D-Galactose + Galactan (R01105, EC 3.2.1.23). Catalysed by beta-galactosidase: IZR02_02060.
* Sucrose => D-Glucose + D-Fructose. Sucrose + H2O <=> D-Fructose + D-Glucose (R00801, EC 3.2.1.20). Catalysed by alpha-glucosidase: IZR02_01850, IZR02_16040.
* D-Glucose 1-phosphate <=> UDP-glucose. UTP + D-Glucose 1-phosphate <=> Diphosphate + UDP-glucose (R00289, EC 2.7.7.9). Catalysed by UTP--glucose-1-phosphate uridylyltransferase: galU (IZR02_12010).
* D-Glucose 1-phosphate <=> alpha-D-Glucose 6-phosphate (R00959, EC 5.4.2.2). Catalysed by phosphoglucomutase: IZR02_14485.

The pathway described above: Galactose metabolism - Microbacterium paraoxydans
KEGG pathway mpao00052
Class: Metabolism > Carbohydrate metabolism

Modules complete in this genome:
* Galactose degradation, Leloir pathway, galactose => alpha-D-glucose-1P (M00632)
* UDP-Gal biosynthesis, Gal => UDP-Gal (M00554)
* UDP-Galf biosynthesis, UDP-Glc => UDP-Galf (M01004)
